# Cell cycle organisation > cytokinesis > cell-plate formation > protein kinase (alpha-AURORA/AUR)

Organism: Lotus japonicus
Source: MapMan bin assignment (PLAZA 5.0)

Genes assigned to this bin (1):
- Lj1g0006867

Identifier: 13.4.2.1
Parent bin: Cell cycle organisation > cytokinesis > cell-plate formation
